Organism: Escherichia coli O83:H1 str. NRG 857C. Proteins placed by automatic annotation (unreviewed entries).

Sub-pathway: 7,8-dihydroneopterin triphosphate from GTP
Step 1 of 1: GTP cyclohydrolase I (EC 3.5.4.16). Genes: folE (NRG857_10935, A0A0H3EKW6)
  GTP + H2O = 7,8-dihydroneopterin 3'-triphosphate + formate + H(+) [RHEA:17473]

Pathway: 7,8-dihydroneopterin triphosphate biosynthesis (cofactor biosynthesis) in Escherichia coli O83:H1 str. NRG 857C.
